Organism: Elaeis guineensis
Source: MapMan bin assignment (PLAZA 5.0)

Genes assigned to this bin (2):
- p5.00_sc00372_p0003
- p5.00_sc00008_p0117

MapMan bin: Cell cycle organisation > germline development > male germ cell division > E3 ubiquitin protein ligase (APD)
Identifier: 13.7.1.4
Parent bin: Cell cycle organisation > germline development > male germ cell division
